Caffeine metabolism - Odobenus rosmarus divergens (Pacific walrus)
KEGG pathway oro00232
Organism: Odobenus rosmarus divergens (Pacific walrus) (Eukaryotes > Animals > Mammals > Carnivora)
Genes are placed on KEGG's reference pathway by orthology. The organism may not use every step.
Class: Metabolism > Biosynthesis of other secondary metabolites

Reactions
- Caffeine => 1,7-Dimethylxanthine. Caffeine + NADPH + Oxygen + H+ <=> 1,7-Dimethylxanthine + NADP+ + Formaldehyde + H2O (R07939, EC 1.14.14.1). Catalysed by cytochrome P450 family 1 subfamily A2: 101381962.
- 1-Methylxanthine => 1-Methyluric acid. 1-Methylxanthine + H2O + Oxygen <=> 1-Methyluric acid + Hydrogen peroxide (R07942, EC 1.17.3.2). Catalysed by xanthine dehydrogenase/oxidase: XDH (101376175).
- 1,3,7-Trimethyluric acid => 3,6,8-Trimethylallantoin. 1,3,7-Trimethyluric acid + Oxygen + 2 H2O <=> 3,6,8-Trimethylallantoin + CO2 + Hydrogen peroxide (R07981, EC 1.7.3.3). Catalysed by urate oxidase: 101366343.
- 1,7-Dimethylxanthine <=> 5-Acetylamino-6-formylamino-3-methyluracil (R07940, EC 2.3.1.5). Catalysed by arylamine N-acetyltransferase: 101367643.
- 1,7-Dimethylxanthine <=> 1-Methylxanthine (R07943, EC 1.14.14.1). Catalysed by cytochrome P450 family 1 subfamily A2: 101381962.
- 1,7-Dimethylxanthine <=> 1,7-Dimethyluric acid (R07945, EC 1.14.14.1). Catalysed by cytochrome P450 family 1 subfamily A2: 101381962.
- 1,7-Dimethylxanthine => 1,7-Dimethyluric acid. 1,7-Dimethylxanthine + Oxygen + H2O <=> 1,7-Dimethyluric acid + Hydrogen peroxide (R07977, EC 1.17.3.2). Catalysed by xanthine dehydrogenase/oxidase: XDH.
- Theobromine => 3,7-Dimethyluric acid. Theobromine + H2O + Oxygen <=> 3,7-Dimethyluric acid + Hydrogen peroxide (R07978, EC 1.17.3.2). Catalysed by xanthine dehydrogenase/oxidase: XDH.
- 7-Methylxanthine => 7-Methyluric acid. 7-Methylxanthine + Oxygen + H2O <=> 7-Methyluric acid + Hydrogen peroxide (R07979, EC 1.17.3.2). Catalysed by xanthine dehydrogenase/oxidase: XDH.
